A KEGG organism pathway
Organism: Lysinibacter sp. HNR (Prokaryotes > Bacteria > Actinomycetota > Lysinibacter)
Derived from the reference map by orthology, which does not show that the pathway is active here.
Only part of this genome's gene assignments is listed here.

Reactions:
Formaldehyde => Formate. Formaldehyde + NAD+ + H2O <=> Formate + NADH + H+ (R00604, EC 1.2.1.46). Catalysed by glutathione-independent formaldehyde dehydrogenase: fdhA (FrondiHNR_08860).
Chloroacetaldehyde => Chloroacetic acid. Chloroacetaldehyde + NAD+ + H2O <=> Chloroacetic acid + NADH + H+ (R05286, EC 1.2.1.3). Catalysed by aldehyde dehydrogenase (NAD+): FrondiHNR_10410.
trans-3-Chloro-2-propene-1-ol => trans-3-Chloroallyl aldehyde. trans-3-Chloro-2-propene-1-ol + NAD+ <=> trans-3-Chloroallyl aldehyde + NADH + H+ (R05233, EC 1.1.1.1). Catalysed by alcohol dehydrogenase, propanol-preferring: FrondiHNR_07065.
trans-3-Chloroallyl aldehyde => trans-3-Chloroacrylic acid. trans-3-Chloroallyl aldehyde + H2O <=> trans-3-Chloroacrylic acid + 2 H+ (R05237, EC 1.2.1.3). Catalysed by aldehyde dehydrogenase (NAD+): FrondiHNR_10410.
cis-3-Chloro-2-propene-1-ol => cis-3-Chloroallyl aldehyde. cis-3-Chloro-2-propene-1-ol + NAD+ <=> cis-3-Chloroallyl aldehyde + NADH + H+ (R05234, EC 1.1.1.1). Catalysed by alcohol dehydrogenase, propanol-preferring: FrondiHNR_07065.
cis-3-Chloroallyl aldehyde => cis-3-Chloroacrylic acid. cis-3-Chloroallyl aldehyde + H2O <=> cis-3-Chloroacrylic acid + 2 H+ (R05238, EC 1.2.1.3). Catalysed by aldehyde dehydrogenase (NAD+): FrondiHNR_10410.

Name of this pathway: Chloroalkane and chloroalkene degradation - Lysinibacter sp. HNR
KEGG pathway lyh00625
Class: Metabolism > Xenobiotics biodegradation and metabolism
